Ubiquinone biosynthesis in Symmachiella dynata Mal52

Genome GCF_007747995.1 (Planctomycetota); 6 of 9 orthologous groups present.

- UbiA, 4-hydroxybenzoate polyprenyltransferase (COG0382; EC 2.5.1.39): Mal52_RS05540 (WP_145374715.1, 298 aa), Mal52_RS20860 (WP_145378449.1, 294 aa)
- UbiD, 3-polyprenyl-4-hydroxybenzoate decarboxylase catalytic subunit (COG0043; EC 4.1.1.98): Mal52_RS04910 (WP_145374596.1, 608 aa), Mal52_RS24200 (WP_145379086.1, 499 aa)
- UbiX, 3-polyprenyl-4-hydroxybenzoate decarboxylase partner subunit (COG0163; EC 2.5.1.129): Mal52_RS22490 (WP_145378770.1, 226 aa)
- UbiH, 2-polyprenyl-6-methoxyphenol hydroxylase (COG0654; EC 1.14.13.240): Mal52_RS19300 (WP_145378080.1, 536 aa), Mal52_RS25375 (WP_145379377.1, 380 aa), Mal52_RS28075 (WP_145380218.1, 411 aa)
- AarF, Probable protein kinase of UbiI (COG0661): Mal52_RS28280 (WP_145380253.1, 556 aa)
- UbiG, 2-polyprenyl-6-hydroxyphenol methylase (COG2227; EC 2.1.1.222): Mal52_RS01825 (WP_197533642.1, 274 aa), Mal52_RS01890 (WP_145373950.1, 302 aa), Mal52_RS02645 (WP_145374137.1, 212 aa), Mal52_RS08500 (WP_197534753.1, 358 aa), Mal52_RS09575 (WP_145375678.1, 314 aa), Mal52_RS10750 (WP_197534816.1, 220 aa), Mal52_RS11570 (WP_197534839.1, 344 aa), Mal52_RS14830 (WP_145376977.1, 465 aa), Mal52_RS19420 (WP_145378118.1, 343 aa), Mal52_RS19775 (WP_145378246.1, 228 aa), Mal52_RS22645 (WP_145378797.1, 191 aa), Mal52_RS26940 (WP_231962456.1, 386 aa)
Not found in this genome: UbiC (COG3161), COQ7 (COG2941), COQ4 (COG5031)
